Organism: Spirodela polyrhiza
Source: MapMan bin assignment (MapMan store resource 545)

Subunit a (1):
yp_006280943.1

Subunit 24kDa/FAd (1):
spipo13g0003300

Subunit b (1):
yp_006280941.1

Subunit c (1):
yp_006280938.1

Subunit d (1):
spipo0g0047900

Subunit f (1):
spipo12g0060500

Subunit g (1):
spipo8g0038200

Subunit A6L (1):
yp_006280928.1

Subunit 6kDa/ATP6 (2):
spipo29g0023000 spipo23g0021800

MapMan bin: Cellular respiration > oxidative phosphorylation > ATP synthase complex > membrane MF0 subcomplex
Identifier: 2.4.6.1
Parent bin: Cellular respiration > oxidative phosphorylation > ATP synthase complex
Child terms with annotated genes: Cellular respiration > oxidative phosphorylation > ATP synthase complex > membrane MF0 subcomplex > subunit a (1); Cellular respiration > oxidative phosphorylation > ATP synthase complex > membrane MF0 subcomplex > subunit 24kDa/FAd (1); Cellular respiration > oxidative phosphorylation > ATP synthase complex > membrane MF0 subcomplex > subunit b (1); Cellular respiration > oxidative phosphorylation > ATP synthase complex > membrane MF0 subcomplex > subunit c (1); Cellular respiration > oxidative phosphorylation > ATP synthase complex > membrane MF0 subcomplex > subunit d (1); Cellular respiration > oxidative phosphorylation > ATP synthase complex > membrane MF0 subcomplex > subunit f (1); Cellular respiration > oxidative phosphorylation > ATP synthase complex > membrane MF0 subcomplex > subunit g (1); Cellular respiration > oxidative phosphorylation > ATP synthase complex > membrane MF0 subcomplex > subunit A6L (1); Cellular respiration > oxidative phosphorylation > ATP synthase complex > membrane MF0 subcomplex > subunit 6kDa/ATP6 (2)
